Organism: Salinibaculum sp. KK48, genome GCF_030505615.1 (Euryarchaeota); 7 of 46 orthologous groups of one pathway present.

- Cas4, CRISPR/Cas system-associated exonuclease Cas4, RecB family (COG1468): QYL91_RS04550 (WP_302082193.1, 219 aa), QYL91_RS15765 (WP_302083649.1, 387 aa)
- Csa3, CRISPR-associated protein Csa3, CARF domain (COG3415): QYL91_RS01310 (WP_302081584.1, 368 aa), QYL91_RS04360 (WP_302080897.1, 368 aa), QYL91_RS05505 (WP_302082378.1, 138 aa), QYL91_RS06355 (WP_302082540.1, 373 aa), QYL91_RS12445 (WP_302080820.1, 376 aa), QYL91_RS12875 (WP_302080898.1, 148 aa), QYL91_RS15370 (WP_302082904.1, 368 aa)
- Csm6, CRISPR-Cas system-associated protein Csm6, contains CARF domain (COG4006): QYL91_RS13795 (WP_302081072.1, 157 aa)
- Cas6a, CRISPR/Cas system endoribonuclease Cas6, RAMP superfamily (COG5551): QYL91_RS15660 (WP_302083596.1, 291 aa)
- Cas10d, CRISPR-Cas system type I-D effector complex large subunit Cas10d/Csc3, contains HD superfamily nuclease domain (COG5930): QYL91_RS15655 (WP_302083593.1, 886 aa)
- Csc1gr5, CRISPR-Cas system type I-D effector complex subunit Csc1, RAMP superfamily Cas5 group (COG5947): QYL91_RS15645 (WP_302083588.1, 233 aa)
- Csc2gr7, CRISPR-Cas system type I-D effector complex subunit Csc2, RAMP superfamily Cas7 group (COG5948): QYL91_RS15650 (WP_302083590.1, 319 aa)
Not found in this genome: Cas3 (COG1203), Csm5 (COG1332), Cmr4 (COG1336), Csm3 (COG1337), Cas2 (COG1343), Cas10 (COG1353), Cmr1 (COG1367), Csm2 (COG1421), Csx1 (COG1517), Cas1 (COG1518), Csm4 (COG1567), Cas6 (COG1583), Cmr6 (COG1604), Cas5 (COG1688), Cmr3 (COG1769), Cas7 (COG1857), Cas3 (COG2254), Cmr5 (COG3337), Cas9 (COG3513), Cas7 (COG3649), Cas4 (COG4343), Cas12a (COG5931), Cas3f (COG5932), Cas5f (COG5933), Cas6e (COG5934), Cas6f (COG5935), Cas7f (COG5936), Cas8a4 (COG5937), Cas8b1 (COG5938), Cas8b2 (COG5939), Cas8b3 (COG5940), Cas8c (COG5941), Cas8e (COG5942), Cas8f (COG5943), Cas8g1 (COG5944), Csb1gr7 (COG5945), Csb5gr5 (COG5946), Cse2gr11 (COG5949), Csx10gr5 (COG5950)

Pathway or system: CRISPR-Cas system.
